MapMan bin: Cell cycle organisation > mitosis and meiosis > meiotic recombination > meiotic crossover > class I interference-sensitive crossover pathway > SHOC1-PTD heterodimer > component PTD
Species: Zostera marina
Database: MapMan bin assignment (PLAZA 5.0)
Identifier: 13.3.5.5.1.4.1
Parent bin: Cell cycle organisation > mitosis and meiosis > meiotic recombination > meiotic crossover > class I interference-sensitive crossover pathway > SHOC1-PTD heterodimer

Genes assigned to this bin (1):
- Zosma01g23990
